superpathway of geranylgeranyl diphosphate biosynthesis II (via MEP)

Organism: Rosa multiflora
Source: RmultifloraCyc enzyme list, placed on PMN pathways by enzyme name (computationally predicted pathway/genome database)

Steps:
[trans, trans-farnesyl diphosphate biosynthesis]
1. prenyl diphosphate <=> 3-methylbut-3-en-1-yl diphosphate (EC 5.3.3.2; IPPISOM-RXN)
   enzyme: isopentenyl-diphosphate Delta-isomerase, encoded by RMU_CO8057268.1_G000001, RMU_SSC0000391.1_G000034
2. prenyl diphosphate + 3-methylbut-3-en-1-yl diphosphate => geranyl diphosphate + diphosphate (EC 2.5.1.1; GPPSYN-RXN)
   enzyme: geranyl diphosphate synthase, encoded by RMU_SC0028154.1_G000001, RMU_CO8033610.1_G000001, RMU_SC0013610.1_G000007, RMU_SC0013610.1_G000008
3. geranyl diphosphate + 3-methylbut-3-en-1-yl diphosphate => (2E,6E)-farnesyl diphosphate + diphosphate (EC 2.5.1.10; FPPSYN-RXN)
   enzyme: farnesyl diphosphate synthase, encoded by RMU_SC0001680.1_G000008, RMU_SC0001811.1_G000003
   follows step 1
[geranylgeranyl diphosphate biosynthesis]
4. (2E,6E)-farnesyl diphosphate + 3-methylbut-3-en-1-yl diphosphate => geranylgeranyl diphosphate + diphosphate (EC 2.5.1.29; FARNESYLTRANSTRANSFERASE-RXN)
   enzyme: geranylgeranyl diphosphate synthase, encoded by RMU_SC0014203.1_G000011, RMU_SC0014536.1_G000006, RMU_SC0014557.1_G000001, RMU_SC0015866.1_G000006, RMU_SC0006781.1_G000003, RMU_SC0039635.1_G000001, RMU_SC0007662.1_G000002, RMU_SC0002340.1_G000005, RMU_SC0008034.1_G000005, RMU_CO8033610.1_G000001, RMU_SC0002658.1_G000001, RMU_SC0009360.1_G000005, RMU_SC0003941.1_G000014, RMU_SC0005135.1_G000001, RMU_SC0005178.1_G000010
[methylerythritol phosphate pathway I]
5. H+ + pyruvate + D-glyceraldehyde 3-phosphate => 1-deoxy-D-xylulose 5-phosphate + CO2 (EC 2.2.1.7; DXS-RXN)
   enzyme: 1-deoxy-D-xylulose-5-phosphate synthase, encoded by RMU_SC0000389.1_G000047, RMU_SC0001496.1_G000014, RMU_SC0002248.1_G000052, RMU_CO8068784.1_G000001, RMU_SC0004115.1_G000015, RMU_SC0013512.1_G000004
6. 1-deoxy-D-xylulose 5-phosphate + NADPH + H+ => 2-C-methyl-D-erythritol 4-phosphate + NADP+ (EC 1.1.1.267; DXPREDISOM-RXN)
   enzyme: 1-deoxy-D-xylulose 5-phosphate reductoisomerase, encoded by RMU_SC0000082.1_G000021, RMU_CO8111490.1_G000001, RMU_SSC0000035.1_G000001
7. H+ + 2-C-methyl-D-erythritol 4-phosphate + CTP => 4-(cytidine 5'-diphospho)-2-C-methyl-D-erythritol + diphosphate (EC 2.7.7.60; 2.7.7.60-RXN)
   enzyme: 2-C-methyl-D-erythritol 4-phosphate cytidylyltransferase, encoded by RMU_SC0003823.1_G000002
8. 4-(cytidine 5'-diphospho)-2-C-methyl-D-erythritol + ATP => H+ + 2-phospho-4-(cytidine 5'-diphospho)-2-C-methyl-D-erythritol + ADP (EC 2.7.1.148; 2.7.1.148-RXN)
   enzyme: 4-(cytidine 5'-diphospho)-2-C-methyl-D-erythritol kinase, encoded by RMU_SC0002289.1_G000014, RMU_SC0002289.1_G000015
9. 2-phospho-4-(cytidine 5'-diphospho)-2-C-methyl-D-erythritol => 2-C-methyl-D-erythritol-2,4-cyclodiphosphate + CMP (EC 4.6.1.12; RXN0-302)
   enzyme: 2-C-methyl-D-erythritol 2,4-cyclodiphosphate synthase, encoded by RMU_SC0006080.1_G000006
10. 2-C-methyl-D-erythritol-2,4-cyclodiphosphate + a reduced flavodoxin => (E)-4-hydroxy-3-methylbut-2-en-1-yl diphosphate + an oxidized flavodoxin + H2O + H+ (EC 1.17.7.3; RXN-15878)
   no enzyme is linked to this step in the database
11. (E)-4-hydroxy-3-methylbut-2-en-1-yl diphosphate + 2 reduced ferredoxin [iron-sulfur] cluster + 2 H+ => 3-methylbut-3-en-1-yl diphosphate + 2 oxidized ferredoxin [iron-sulfur] cluster + H2O (EC 1.17.7.4; ISPH2-RXN)
   enzyme: isopentenyl-diphosphate:NAD(P)+ oxidoreductase, encoded by RMU_SC0024986.1_G000001, RMU_SC0001544.1_G000005, RMU_SC0003747.1_G000003
12. (E)-4-hydroxy-3-methylbut-2-en-1-yl diphosphate + 2 reduced ferredoxin [iron-sulfur] cluster + 2 H+ => prenyl diphosphate + 2 oxidized ferredoxin [iron-sulfur] cluster + H2O (EC 1.17.7.4; RXN0-884)
   enzyme: dimethylallyl-diphosphate:NAD(P)+ oxidoreductase, encoded by RMU_SC0024986.1_G000001, RMU_SC0001544.1_G000005, RMU_SC0003747.1_G000003
   follows step 10

Genes (38): RMU_CO8057268.1_G000001, RMU_SSC0000391.1_G000034, RMU_SC0028154.1_G000001, RMU_CO8033610.1_G000001, RMU_SC0013610.1_G000007, RMU_SC0013610.1_G000008, RMU_SC0001680.1_G000008, RMU_SC0001811.1_G000003, RMU_SC0014203.1_G000011, RMU_SC0014536.1_G000006, RMU_SC0014557.1_G000001, RMU_SC0015866.1_G000006, RMU_SC0006781.1_G000003, RMU_SC0039635.1_G000001, RMU_SC0007662.1_G000002, RMU_SC0002340.1_G000005, RMU_SC0008034.1_G000005, RMU_SC0002658.1_G000001, RMU_SC0009360.1_G000005, RMU_SC0003941.1_G000014, RMU_SC0005135.1_G000001, RMU_SC0005178.1_G000010, RMU_SC0000389.1_G000047, RMU_SC0001496.1_G000014, RMU_SC0002248.1_G000052, RMU_CO8068784.1_G000001, RMU_SC0004115.1_G000015, RMU_SC0013512.1_G000004, RMU_SC0000082.1_G000021, RMU_CO8111490.1_G000001, RMU_SSC0000035.1_G000001, RMU_SC0003823.1_G000002, RMU_SC0002289.1_G000014, RMU_SC0002289.1_G000015, RMU_SC0006080.1_G000006, RMU_SC0024986.1_G000001, RMU_SC0001544.1_G000005, RMU_SC0003747.1_G000003

Identifier: PWY-5121
Synonyms: GGPP biosynthesis II (plastidic)
Pathway class: Diterpenoid Biosynthesis; Geranylgeranyl Diphosphate Biosynthesis
Sub-pathways: geranylgeranyl diphosphate biosynthesis; trans, trans-farnesyl diphosphate biosynthesis; methylerythritol phosphate pathway I
Evidence in the reference record: computational

Summary (from the reference record of this pathway):
Geranylgeranyl diphosphate (also known as geranylgeranyl pyrophosphate, or GGPP) is a crucial compound involved in the biosynthesis of a number of classes of metabolites and geranylgeranyl diphosphate is also used in posttranslational modifications of proteins (geranylgeranylation) which is important for membrane adhesion as well as the function of some proteins [PMID 11500541, 16183844]. In Arabidopsis, GGPP can be made in the cytosol, via mevalonate (shown in superpathway of geranylgeranyldiphosphate biosynthesis I (via mevalonate)) or in the plastid, via MEP, (depicted in this pathway). The GGPP made in these different locations has different fates. In plants, cytosolic GGPP is mainly used in the geranylgeranylation of proteins [PMID 12427975]. The GGPP synthesized in the plastids is an intermediate in the biosynthesis of essentail compounds such as chlorophylls, carotenoids, tocopherols, plastoquinones, and gibberellins [PMID 12427975], as well as a variety of secondary metabolites. GGPP may be synthesized from (2E,6E)-farnesyl diphosphate either by dedicated enzymes, such as the farnesyltranstransferase of Saccharomyces cerevisiae S288C, or by the action of polyprenyl transferases such as the solanesyl diphosphate synthase from Rhodobacter capsulatus or octaprenyl diphosphate synthase from Escherichia coli K12. It should be noted that the building blocks for (2E,6E)-farnesyl diphosphate are synthesized in different organisms by different pathways. While most eukaryotes and some bacteria use the mevalonate pathway I, most bacteria, as well as green algae utilize the methylerythritol phosphate pathway I (as described in the two superpathways superpathway of geranylgeranyldiphosphate biosynthesis I (via mevalonate) and superpathway of geranylgeranyl diphosphate biosynthesis II (via MEP)).
